A KEGG organism pathway
Organism: Osmia lignaria (orchard mason bee) (Eukaryotes > Animals > Insects > Hymenoptera)
Derived from the reference map by orthology, which does not show that the pathway is active here.

Genes
- 117601969: mitochondrial inner membrane protein OXA1L [K03217]
- 117603129: signal recognition particle 54 kDa protein [K03106; EC 3.6.5.4]
- 117606637: protein transport protein Sec61 subunit alpha [K10956]
- 117608117: protein transport protein Sec61 subunit beta [K09481]
- 117606068: protein transport protein Sec61 subunit gamma [K07342]
- 117605167: translocation protein SEC62 [K12275]
- 117608167: translocation protein SEC63 homolog [K09540]
- 117610701: endoplasmic reticulum chaperone BiP [K09490; EC 5.6.1.10]
- 117600442: signal recognition particle 9 kDa protein [K03109]
- 117603037: signal recognition particle 14 kDa protein [K03104]
- 117604071: signal recognition particle subunit SRP72 [K03108]
- 117604460: signal recognition particle subunit SRP68 [K03107]
- 117603743: signal recognition particle 19 kDa protein isoform X1 [K03105]
- 117612050: signal recognition particle receptor subunit alpha homolog isoform X1 [K13431]
- 117603421: signal recognition particle receptor subunit beta [K12272]
- 117604748: ATPase ASNA1 homolog [K01551; EC 7.3.2.7, 7.3.-.-]
- 117609758: Golgi to ER traffic protein 4 homolog [K23387]
- 117611271: ubiquitin-like protein 4A-A [K23388]
- 117611792: large proline-rich protein BAG6 isoform X1 [K23390]
- 117600693: small glutamine-rich tetratricopeptide repeat-containing protein alpha [K16365]
- 117608650: guided entry of tail-anchored proteins factor 1-like [K22384]
- 117603233: transmembrane protein 208 [K27164]
- 117604945: signal peptidase complex subunit 1-like [K12946; EC 3.4.-.-]
- 117604951: signal peptidase complex subunit 1-like [K12946; EC 3.4.-.-]
- 117608565: probable signal peptidase complex subunit 2 [K12947; EC 3.4.-.-]
- 117600249: signal peptidase complex subunit 3 [K12948; EC 3.4.-.-]
- 117604858: signal peptidase complex catalytic subunit SEC11A [K13280; EC 3.4.21.89]
- 117600587: mitochondrial inner membrane protease subunit 2 [K09648; EC 3.4.21.-]

This pathway is Protein export - Osmia lignaria (orchard mason bee).
KEGG pathway olg03060
Class: Genetic Information Processing > Folding, sorting and degradation

The protein export is the active transport of proteins from the cytoplasm to the exterior of the cell, or to the periplasmic compartment in Gram-negative bacteria. The sec dependent pathway is the general protein export system that transports newly synthesized proteins into or across the cell membrane. The translocation channel is formed from a conserved trimeric membrane protein complex, called the Sec61/SecY complex. The twin-arginine translocation (Tat) pathway is another protein transport system that transports folded proteins in bacteria, archaea, and chloroplasts. Many Tat systems comprise three functionally different membrane proteins, TatA, TatB, and TatC, but TatA and TatE seem to have overlapping functions, with TatA having by far the more important role.
